AHSG: predicted functional interactions
Reactome functional interaction network. Organism: Homo sapiens.

- AHSG has a predicted functional interaction (classifier score) with FANCD2 (0.91).